Protein modification > N-linked glycosylation > DPMS dolichol-phosphate-mannose synthase complex
Cyanidioschyzon merolae, MapMan bin assignment (Mercator4 X4, Ensembl Plants 39)

Identifier: 18.1.2
Parent bin: Protein modification > N-linked glycosylation
Child terms with annotated genes: Protein modification > N-linked glycosylation > DPMS dolichol-phosphate-mannose synthase complex > DPMS1 catalytic component (1)

Protein modification > N-linked glycosylation > DPMS dolichol-phosphate-mannose synthase complex > DPMS1 catalytic component (1):
CYME_CMS169C
